FMN biosynthesis in Cryobacterium cheniae

Class: Cofactor biosynthesis. Proteins placed by automatic annotation (unreviewed entries).

Sub-pathway: FMN from riboflavin (ATP route)
Step 1 of 1: riboflavin kinase (EC 2.7.1.26); FAD synthase (EC 2.7.7.2). Genes: E3T23_06990 (A0A4R8XST2)
  riboflavin + ATP = FMN + ADP + H(+) [RHEA:14357]
  FMN + ATP + H(+) = FAD + diphosphate [RHEA:17237]
